Cholinergic synapse - Delphinapterus leucas (beluga whale)
KEGG pathway dle04725
Organism: Delphinapterus leucas (beluga whale) (Eukaryotes > Animals > Mammals > Artiodactyla)
Projected from a reference pathway through KEGG orthologs, so not all of it need apply to this organism.
Class: Organismal Systems > Nervous system

Acetylcholine (ACh) is a neurotransmitter widely distributed in the central (and also peripheral, autonomic and enteric) nervous system (CNS). In the CNS, ACh facilitates many functions, such as learning, memory, attention and motor control. When released in the synaptic cleft, ACh binds to two distinct types of receptors: Ionotropic nicotinic acetylcholine receptors (nAChR) and metabotropic muscarinic acetylcholine receptors (mAChRs). The activation of nAChR by ACh leads to the rapid influx of Na+ and Ca2+ and subsequent cellular depolarization. Activation of mAChRs is relatively slow (milliseconds to seconds) and, depending on the subtypes present (M1-M5), they directly alter cellular homeostasis of phospholipase C, inositol trisphosphate, cAMP, and free calcium. In the cleft, ACh may also be hydrolyzed by acetylcholinesterase (AChE) into choline and acetate. The choline derived from ACh hydrolysis is recovered by a presynaptic high-affinity choline transporter (CHT).

Interactions and regulation (reference wiring, genes placed by orthology):
- Calcium cation activates PRKCA/PRKCB/PRKCG.
- Acetylcholine activates CHRM2, CHRM4, CHRNA7, CHRM1/CHRM3/CHRM5, CHRM5, CHRM3, CHRM1 and CHRNA7 group (CHRNA7, CHRNA4, CHRNB2, CHRNA3, CHRNB4, CHRNA6).
- CHRM2 activates GNAI1 group (GNAI1, GNAI2, GNAI3, GNAO1, GNB1, GNB2, GNB3, GNB4, GNB5, GNG2, GNG3, GNG4, GNG5, GNG7, GNG8, GNG10, GNG11, GNG14, GNG12, GNG13, GNGT1, GNGT2, 111176690 [GNB3]).
- GNAI1 group inhibits CACNA1A/CACNA1B.
- CHRM4 activates GNAI1 group.
- CHRM1 activates GNAQ/GNA11.
- GNAQ/GNA11 activates PLCB4 group (PLCB4, PLCB1, PLCB2, PLCB3).
- PLCB4 group activates D-myo-Inositol 1,4,5-trisphosphate and Diacylglycerol.
- Diacylglycerol activates PRKCA/PRKCB/PRKCG.
- D-myo-Inositol 1,4,5-trisphosphate activates ITPR1/ITPR2/ITPR3.
- CHRM3 activates GNAQ/GNA11.
- CHRM5 activates GNAQ/GNA11.
- GNAI1 group activates KCNJ3/KCNJ6 and PIK3CG/PIK3R5/PIK3R6.
- GNAI1 group inhibits ADCY1 group (ADCY1, ADCY2, ADCY3, ADCY4, ADCY5, ADCY6, ADCY7, ADCY8, ADCY9).
- PIK3CG/PIK3R5/PIK3R6 indirectly activates HRAS/KRAS/NRAS.
- HRAS/KRAS/NRAS indirectly activates MAP2K1.
- MAP2K1 activates MAPK1/MAPK3 by phosphorylation.
- MAPK1/MAPK3 activates FOS.
- ADCY1 group activates 3',5'-Cyclic AMP.
- 3',5'-Cyclic AMP activates PRKACA/PRKACB.
- PRKACA/PRKACB activates Sodium cation/Calcium cation.
- PRKACA/PRKACB activates ADCY1 group.
- PRKACA/PRKACB indirectly activates MAPK1/MAPK3.
- Sodium cation/Calcium cation activates CAMK2A group (CAMK2A, CAMK2G, CAMK2B, CAMK2D, CAMK4) and FYN.
- FYN activates PIK3CA group (PIK3CA, PIK3CB, PIK3CD, PIK3R2, PIK3R3, PIK3R1).
- PIK3CA group activates AKT1/AKT3/AKT2 by phosphorylation.
- AKT1/AKT3/AKT2 activates BCL2.
- CAMK2A group indirectly activates MAPK1/MAPK3.
- MAPK1/MAPK3 indirectly activates CREB1 group (CREB1, ATF4, CREB3L3, CREB3L4, CREB3L2, CREB3L1, CREB3, CREB5).
- CHRNA7 group activates JAK2.
- JAK2 activates PIK3CA group.

Genes:
- MAPK1 (111163022): mitogen-activated protein kinase 1 isoform X1 [K04371; EC 2.7.11.24]
- KCNJ6 (111163884): G protein-activated inward rectifier potassium channel 2 isoform X1 [K05000]
- CHRM3 (111163910): muscarinic acetylcholine receptor M3 [K04131]
- GNG4 (111163963): guanine nucleotide-binding protein G(I)/G(S)/G(O) subunit gamma-4 [K04541]
- ADCY4 (111164225): adenylate cyclase type 4 isoform X1 [K08044; EC 4.6.1.1]
- ADCY8 (111164400): adenylate cyclase type 8 isoform X1 [K08048; EC 4.6.1.1]
- KCNQ3 (111164406): potassium voltage-gated channel subfamily KQT member 3 [K04928]
- GNAI1 (111164599): guanine nucleotide-binding protein G(i) subunit alpha-1 [K04630]
- PIK3CG (111164603): phosphatidylinositol 4,5-bisphosphate 3-kinase catalytic subunit gamma isoform isoform X1 [K21289; EC 2.7.1.153]
- FYN (111164732): tyrosine-protein kinase Fyn isoform X1 [K05703; EC 2.7.10.2]
- ADCY7 (111164991): adenylate cyclase type 7 isoform X1 [K08047; EC 4.6.1.1]
- GNAO1 (111165310): guanine nucleotide-binding protein G(o) subunit alpha isoform X1 [K04534]
- PLCB4 (111165617): 1-phosphatidylinositol 4,5-bisphosphate phosphodiesterase beta-4 isoform X1 [K05858; EC 3.1.4.11]
- PLCB1 (111165653): 1-phosphatidylinositol 4,5-bisphosphate phosphodiesterase beta-1 isoform X1 [K05858; EC 3.1.4.11]
- GNA11 (111166066): guanine nucleotide-binding protein subunit alpha-11 [K04635]
- CREB3L3 (111166195): cyclic AMP-responsive element-binding protein 3-like protein 3 [K09048]
- GNGT2 (111166309): guanine nucleotide-binding protein G(I)/G(S)/G(O) subunit gamma-T2 [K04549]
- PIK3R2 (111166652): phosphatidylinositol 3-kinase regulatory subunit beta [K02649]
- PRKACA (111166674): cAMP-dependent protein kinase catalytic subunit alpha [K04345; EC 2.7.11.11]
- CACNA1A (111166727): voltage-dependent P/Q-type calcium channel subunit alpha-1A isoform X1 [K04344]
- GNG14 (111166783): LOW QUALITY PROTEIN: putative guanine nucleotide-binding protein G(I)/G(S)/G(O) subunit gamma-14 [K04347]
- CHRNB2 (111166956): neuronal acetylcholine receptor subunit beta-2 [K04813]
- CREB3L4 (111167181): cyclic AMP-responsive element-binding protein 3-like protein 4 isoform X1 [K09048]
- KCNJ12 (111167704): ATP-sensitive inward rectifier potassium channel 12 isoform X1 [K05005]
- CACNA1S (111168340): voltage-dependent L-type calcium channel subunit alpha-1S [K04857]
- CACNA1F (111169490): voltage-dependent L-type calcium channel subunit alpha-1F isoform X1 [K04853]
- CHAT (111169892): choline O-acetyltransferase [K00623; EC 2.3.1.6]
- SLC18A3 (111169912): vesicular acetylcholine transporter [K14636]
- HRAS (111170340): GTPase HRas isoform X1 [K02833]
- GNG7 (111170918): guanine nucleotide-binding protein G(I)/G(S)/G(O) subunit gamma-7 [K04543]
- ADCY5 (111171650): adenylate cyclase type 5 [K08045; EC 4.6.1.1]
- CREB1 (111171769): cyclic AMP-responsive element-binding protein 1 isoform X1 [K05870]
- KCNJ3 (111172766): G protein-activated inward rectifier potassium channel 1 isoform X1 [K04997]
- GNG2 (111173161): guanine nucleotide-binding protein G(I)/G(S)/G(O) subunit gamma-2 [K07826]
- CHRNA6 (111173621): neuronal acetylcholine receptor subunit alpha-6 isoform X1 [K04808]
- GNB4 (111173828): guanine nucleotide-binding protein subunit beta-4 isoform X1 [K04538]
- PIK3CA (111173839): phosphatidylinositol 4,5-bisphosphate 3-kinase catalytic subunit alpha isoform [K00922; EC 2.7.1.153]
- ADCY6 (111174035): adenylate cyclase type 6 isoform X1 [K08046; EC 4.6.1.1]
- ITPR1 (111174169): inositol 1,4,5-trisphosphate receptor type 1 isoform X1 [K04958]
- CACNA1D (111174277): voltage-dependent L-type calcium channel subunit alpha-1D isoform X1 [K04851]
- GNAI2 (111174368): guanine nucleotide-binding protein G(i) subunit alpha-2 [K04630]
- GNAQ (111174571): guanine nucleotide-binding protein G(q) subunit alpha [K04634]
- JAK2 (111174651): tyrosine-protein kinase JAK2 [K04447; EC 2.7.10.2]
- ADCY3 (111175000): adenylate cyclase type 3 isoform X1 [K08043; EC 4.6.1.1]
- KCNQ4 (111175661): potassium voltage-gated channel subfamily KQT member 4 isoform X2 [K04929]
- PIK3R3 (111175760): phosphatidylinositol 3-kinase regulatory subunit gamma isoform X1 [K02649]
- AKT1 (111176008): RAC-alpha serine/threonine-protein kinase isoform X1 [K04456; EC 2.7.11.1]
- FOS (111176238): proto-oncogene c-Fos [K04379]
- CACNA1C (111176594): voltage-dependent L-type calcium channel subunit alpha-1C [K04850]
- 111176690: guanine nucleotide-binding protein G(I)/G(S)/G(T) subunit beta-3 isoform X1 [K07825]
- GNB3 (111176694): guanine nucleotide-binding protein G(I)/G(S)/G(T) subunit beta-3 isoform X1 [K07825]
- KRAS (111176851): GTPase KRas [K07827]
- ITPR2 (111176861): inositol 1,4,5-trisphosphate receptor type 2 isoform X1 [K04959]
- CACNA1B (111176963): voltage-dependent N-type calcium channel subunit alpha-1B isoform X1 [K04849]
- GNG10 (111177332): guanine nucleotide-binding protein G(I)/G(S)/G(O) subunit gamma-10 [K04545]
- AKT3 (111177559): RAC-gamma serine/threonine-protein kinase [K04456; EC 2.7.11.1]
- CHRNB4 (111177610): neuronal acetylcholine receptor subunit beta-4 [K04815]
- GNB5 (111177624): guanine nucleotide-binding protein subunit beta-5 isoform X1 [K04539]
- MAP2K1 (111177745): dual specificity mitogen-activated protein kinase kinase 1 [K04368; EC 2.7.12.2]
- CHRNA3 (111177867): neuronal acetylcholine receptor subunit alpha-3 [K04805]
- CHRNA7 (111177885): neuronal acetylcholine receptor subunit alpha-7 isoform X1 [K04809]
- CREB3L2 (111177962): cyclic AMP-responsive element-binding protein 3-like protein 2 [K09048]
- GNG5 (111178375): guanine nucleotide-binding protein G(I)/G(S)/G(O) subunit gamma-5 [K04542]
- PRKACB (111178380): cAMP-dependent protein kinase catalytic subunit beta isoform X1 [K04345; EC 2.7.11.11]
- GNG12 (111178437): guanine nucleotide-binding protein G(I)/G(S)/G(O) subunit gamma-12 [K04347]
- ADCY2 (111178556): adenylate cyclase type 2 isoform X1 [K08042; EC 4.6.1.1]
- ITPR3 (111178692): inositol 1,4,5-trisphosphate receptor type 3 isoform X1 [K04960]
- PIK3CB (111179235): phosphatidylinositol 4,5-bisphosphate 3-kinase catalytic subunit beta isoform isoform X1 [K00922; EC 2.7.1.153]
- NRAS (111179996): GTPase NRas [K07828]
- GNAI3 (111180070): guanine nucleotide-binding protein G(i) subunit alpha [K04630]
- BCL2 (111180199): apoptosis regulator Bcl-2 [K02161]
- CREB5 (111180225): cyclic AMP-responsive element-binding protein 5 isoform X1 [K09047]
- KCNJ14 (111180664): ATP-sensitive inward rectifier potassium channel 14 [K05007]
- GNG8 (111180709): guanine nucleotide-binding protein G(I)/G(S)/G(O) subunit gamma-8 [K04544]
- AKT2 (111180855): RAC-beta serine/threonine-protein kinase [K04456; EC 2.7.11.1]
- PRKCG (111180981): protein kinase C gamma type isoform X1 [K19663; EC 2.7.11.13]
- GNG11 (111181049): guanine nucleotide-binding protein G(I)/G(S)/G(O) subunit gamma-11 [K04546]
- CHRM5 (111181590): muscarinic acetylcholine receptor M5 [K04133]
- PLCB2 (111181753): 1-phosphatidylinositol 4,5-bisphosphate phosphodiesterase beta-2 isoform X1 [K05858; EC 3.1.4.11]
- GNB2 (111181977): guanine nucleotide-binding protein G(I)/G(S)/G(T) subunit beta-2 [K04537]
- ACHE (111181988): acetylcholinesterase isoform X1 [K01049; EC 3.1.1.7]
- MAPK3 (111182181): mitogen-activated protein kinase 3 [K04371; EC 2.7.11.24]
- PRKCB (111182232): protein kinase C beta type isoform X1 [K19662; EC 2.7.11.13]
- CHRM2 (111182727): muscarinic acetylcholine receptor M2 [K04130]
- KCNJ2 (111182890): inward rectifier potassium channel 2 [K04996]
- PRKCA (111182917): protein kinase C alpha type isoform X1 [K02677; EC 2.7.11.13]
- GNGT1 (111183022): guanine nucleotide-binding protein G(T) subunit gamma-T1 [K04548]
- CAMK2A (111183091): calcium/calmodulin-dependent protein kinase type II subunit alpha isoform X1 [K04515; EC 2.7.11.17]
- KCNQ5 (111183249): potassium voltage-gated channel subfamily KQT member 5 isoform X1 [K04930]
- CAMK2G (111183530): calcium/calmodulin-dependent protein kinase type II subunit gamma isoform X1 [K04515; EC 2.7.11.17]
- KCNQ1 (111183613): potassium voltage-gated channel subfamily KQT member 1 isoform X1 [K04926]
- CAMK4 (111183716): calcium/calmodulin-dependent protein kinase type IV isoform X1 [K05869; EC 2.7.11.17]
- PLCB3 (111183812): 1-phosphatidylinositol 4,5-bisphosphate phosphodiesterase beta-3 [K05858; EC 3.1.4.11]
- CHRM1 (111183839): muscarinic acetylcholine receptor M1 [K04129]
- GNG3 (111183856): guanine nucleotide-binding protein G(I)/G(S)/G(O) subunit gamma-3 [K04540]
- CHRM4 (111183985): muscarinic acetylcholine receptor M4 [K04132]
- CREB3L1 (111183987): cyclic AMP-responsive element-binding protein 3-like protein 1 [K09048]
- CAMK2B (111184516): calcium/calmodulin-dependent protein kinase type II subunit beta isoform X1 [K04515; EC 2.7.11.17]
- ADCY1 (111184534): adenylate cyclase type 1 [K08041; EC 4.6.1.1]
- GNG13 (111185128): guanine nucleotide-binding protein G(I)/G(S)/G(O) subunit gamma-13 [K04547]
- ADCY9 (111185250): adenylate cyclase type 9 [K08049; EC 4.6.1.1]
- PIK3R1 (111185984): phosphatidylinositol 3-kinase regulatory subunit alpha isoform X1 [K02649]
- PIK3R5 (111186004): phosphoinositide 3-kinase regulatory subunit 5 isoform X1 [K21290]
- PIK3R6 (111186025): phosphoinositide 3-kinase regulatory subunit 6 isoform X1 [K21290]
- CAMK2D (111186068): calcium/calmodulin-dependent protein kinase type II subunit delta isoform X1 [K04515; EC 2.7.11.17]
- ATF4 (111186212): cyclic AMP-dependent transcription factor ATF-4 isoform X1 [K04374]
- KCNJ4 (111186426): inward rectifier potassium channel 4 [K04998]
- KCNQ2 (111186683): potassium voltage-gated channel subfamily KQT member 2 isoform X1 [K04927]
- CHRNA4 (111186740): neuronal acetylcholine receptor subunit alpha-4 isoform X1 [K04806]
- GNB1 (111187055): guanine nucleotide-binding protein G(I)/G(S)/G(T) subunit beta-1 [K04536]
- PIK3CD (111187262): phosphatidylinositol 4,5-bisphosphate 3-kinase catalytic subunit delta isoform [K00922; EC 2.7.1.153]
- SLC5A7 (111187486): high affinity choline transporter 1 [K14387]
- CREB3 (111188007): cyclic AMP-responsive element-binding protein 3 [K09048]

Compounds on the reference map, across all species:
CoA; Acetyl-CoA; Acetate; Calcium cation; Choline; Diacylglycerol; Potassium cation; 3',5'-Cyclic AMP; D-myo-Inositol 1,4,5-trisphosphate; Sodium cation; Acetylcholine; 1-Phosphatidyl-D-myo-inositol 4,5-bisphosphate

Related pathways:
- Glycerophospholipid metabolism; MAPK signaling pathway; Calcium signaling pathway; Synaptic vesicle cycle; Fat digestion and absorption
